MapMan bin: Phytohormone action > jasmonic acid > perception and signal transduction
Species: Punica granatum
Database: MapMan bin assignment (PLAZA 5.0)
Identifier: 11.7.2
Parent bin: Phytohormone action > jasmonic acid
Child terms with annotated genes: Phytohormone action > jasmonic acid > perception and signal transduction > receptor complex (4)

Phytohormone action > jasmonic acid > perception and signal transduction > receptor complex (4):
PGR044G1306, PGR044G1911, PGR142G0888, PGR142G3681
